Polypeptide chain elongation in Brachybacterium nesterenkovii

Class: Protein biosynthesis. Proteins placed by automatic annotation (unreviewed entries).

Other members. Genes: efp (FM110_02460, A0A1X6WUE3)
